EMBL GEMs Truepera radiovictrix DSM 17093: Glycerophospholipid metabolism
Organism: Truepera radiovictrix DSM 17093
81 reactions and 10 genes.
The model file names no subsystems; reactions are grouped by the subsystem or pathway that their identifiers have in BiGG, VMH, KEGG or MetaCyc, so a group may be only a fragment of its pathway.

reaction | equation | compartment | EC | gene rule | PMID
2AGPEAT140: 2-acyl-glycerophospho-ethanolamine acyltransferase (n-C14:0) | 2-Acyl-sn-glycero-3-phosphoethanolamine (n-C14:0) + ATP + Tetradecanoate (n-C14:0) -> AMP + Phosphatidylethanolamine (ditetradecanoyl, n-C14:0) + Diphosphate | cytosol | - | - | -
ACPPAT120: Acyl-(acyl carrier protein):phosphate acyltransferase (C12:0) | Dodecanoyl-ACP (n-C12:0ACP) + H+ + Phosphate -> Acyl carrier protein + Dodecanoly-phosphate (n-C12:0) | cytosol | - | WP_049773094.1 | -
APG3PAT120: Acyl-phosphate:glycerol-3-phosphate acyltransferase (C12:0) | Dodecanoly-phosphate (n-C12:0) + Glycerol 3-phosphate -> 1-dodecanoyl-sn-glycerol 3-phosphate + H+ + Phosphate | cytosol | - | WP_013177076.1 | -
AGPAT120: 1-tetradecanoyl-sn-glycerol 3-phosphate O-acyltransferase (n-C12:0) | 1-dodecanoyl-sn-glycerol 3-phosphate + Dodecanoyl-ACP (n-C12:0ACP) -> Acyl carrier protein + 1,2-didodecanoyl-sn-glycerol 3-phosphate | cytosol | 2.3.1.51 | WP_013178716.1 | -
DASYN120: CDP-diacylglycerol synthetase (n-C12:0) | CTP + H+ + 1,2-didodecanoyl-sn-glycerol 3-phosphate -> CDP-1,2-didodecanoylglycerol + Diphosphate | cytosol | 2.7.7.41 | WP_013179249.1 or WP_013179388.1 | -
PSSA120: Phosphatidylserine syntase (n-C12:0) | CDP-1,2-didodecanoylglycerol + L-Serine -> CMP + H+ + Phosphatidylserine (didodecanoyl, n-C12:0) | cytosol | 2.7.8.8 | - | -
PSD120: Phosphatidylserine decarboxylase (n-C12:0) | H+ + Phosphatidylserine (didodecanoyl, n-C12:0) -> CO2 + Phosphatidylethanolamine (didodecanoyl, n-C12:0) | cytosol | 4.1.1.65 | - | -
ACPPAT140: Acyl-(acyl carrier protein):phosphate acyltransferase (C14:0) | H+ + Myristoyl-ACP (n-C14:0ACP) + Phosphate -> Acyl carrier protein + Tetradecanoyl-phosphate (n-C14:0) | cytosol | - | WP_049773094.1 | -
APG3PAT140: Acyl-phosphate:glycerol-3-phosphate acyltransferase (C14:0) | Glycerol 3-phosphate + Tetradecanoyl-phosphate (n-C14:0) -> 1-tetradecanoyl-sn-glycerol 3-phosphate + H+ + Phosphate | cytosol | - | WP_013177076.1 | -
AGPAT140: 1-tetradecanoyl-sn-glycerol 3-phosphate O-acyltransferase (n-C14:0) | 1-tetradecanoyl-sn-glycerol 3-phosphate + Myristoyl-ACP (n-C14:0ACP) -> Acyl carrier protein + 1,2-ditetradecanoyl-sn-glycerol 3-phosphate | cytosol | 2.3.1.51 | WP_013178716.1 | -
DASYN140: CDP-diacylglycerol synthetase (n-C14:0) | CTP + H+ + 1,2-ditetradecanoyl-sn-glycerol 3-phosphate -> CDP-1,2-ditetradecanoylglycerol + Diphosphate | cytosol | 2.7.7.41 | WP_013179249.1 or WP_013179388.1 | -
PGSA140: Phosphatidylglycerol synthase (n-C14:0) | CDP-1,2-ditetradecanoylglycerol + Glycerol 3-phosphate -> CMP + H+ + Phosphatidylglycerophosphate (ditetradecanoyl, n-C14:0) | cytosol | - | - | -
PGPP140: Phosphatidylglycerol phosphate phosphatase (n-C14:0) | H2O + Phosphatidylglycerophosphate (ditetradecanoyl, n-C14:0) -> Phosphatidylglycerol (ditetradecanoyl, n-C14:0) + Phosphate | cytosol | - | - | -
ACPPAT141: Acyl-(acyl carrier protein):phosphate acyltransferase (C14:1) | H+ + Phosphate + Cis-tetradec-7-enoyl-[acyl-carrier protein] (n-C14:1) -> Acyl carrier protein + Tetradecanoyl-phosphate (n-C14:1) | cytosol | - | WP_049773094.1 | -
APG3PAT141: Acyl-phosphate:glycerol-3-phosphate acyltransferase (C14:1) | Glycerol 3-phosphate + Tetradecanoyl-phosphate (n-C14:1) -> 1-tetradec-7-enoyl-sn-glycerol 3-phosphate + H+ + Phosphate | cytosol | - | WP_013177076.1 | -
AGPAT141: 1-tetradec-7-enoyl-sn-glycerol 3-phosphate O-acyltransferase (n-C14:1) | 1-tetradec-7-enoyl-sn-glycerol 3-phosphate + Cis-tetradec-7-enoyl-[acyl-carrier protein] (n-C14:1) -> Acyl carrier protein + 1,2-ditetradec-7-enoyl-sn-glycerol 3-phosphate | cytosol | 2.3.1.51 | WP_013178716.1 | -
DASYN141: CDP-diacylglycerol synthetase (n-C14:1) | CTP + H+ + 1,2-ditetradec-7-enoyl-sn-glycerol 3-phosphate -> CDP-1,2-ditetradec-7-enoylglycerol + Diphosphate | cytosol | 2.7.7.41 | WP_013179249.1 | -
PSSA141: Phosphatidylserine syntase (n-C14:1) | CDP-1,2-ditetradec-7-enoylglycerol + L-Serine -> CMP + H+ + Phosphatidylserine (ditetradec-7-enoyl, n-C14:1) | cytosol | - | - | -
PSD141: Phosphatidylserine decarboxylase (n-C14:1) | H+ + Phosphatidylserine (ditetradec-7-enoyl, n-C14:1) -> CO2 + Phosphatidylethanolamine (ditetradec-7-enoyl, n-C14:1) | cytosol | - | - | -
ACPPAT160: Acyl-(acyl carrier protein):phosphate acyltransferase (C16:0) | H+ + Palmitoyl-ACP (n-C16:0ACP) + Phosphate -> Acyl carrier protein + Hexadecanoyl-phosphate (n-C16:0) | cytosol | - | WP_049773094.1 | -
APG3PAT160: Acyl-phosphate:glycerol-3-phosphate acyltransferase (C16:0) | Glycerol 3-phosphate + Hexadecanoyl-phosphate (n-C16:0) -> 1-hexadecanoyl-sn-glycerol 3-phosphate + H+ + Phosphate | cytosol | - | WP_013177076.1 | -
AGPAT160: 1-hexadecanoyl-sn-glycerol 3-phosphate O-acyltransferase (n-C16:0) | 1-hexadecanoyl-sn-glycerol 3-phosphate + Palmitoyl-ACP (n-C16:0ACP) -> Acyl carrier protein + 1,2-dihexadecanoyl-sn-glycerol 3-phosphate | cytosol | 2.3.1.51 | WP_013178716.1 or WP_013179216.1 | -
DASYN160: CDP-diacylglycerol synthetase (n-C16:0) | CTP + H+ + 1,2-dihexadecanoyl-sn-glycerol 3-phosphate -> CDP-1,2-dihexadecanoylglycerol + Diphosphate | cytosol | 2.7.7.41 | WP_013179249.1 or WP_013179388.1 | -
PSSA160: Phosphatidylserine syntase (n-C16:0) | CDP-1,2-dihexadecanoylglycerol + L-Serine -> CMP + H+ + Phosphatidylserine (dihexadecanoyl, n-C16:0) | cytosol | 2.7.8.8 | - | -
PSD160: Phosphatidylserine decarboxylase (n-C16:0) | H+ + Phosphatidylserine (dihexadecanoyl, n-C16:0) -> CO2 + Phosphatidylethanolamine (dihexadecanoyl, n-C16:0) | cytosol | 4.1.1.65 | - | -
ACPPAT161: Acyl-(acyl carrier protein):phosphate acyltransferase (C16:1) | H+ + Cis-hexadec-9-enoyl-[acyl-carrier protein] (n-C16:1) + Phosphate -> Acyl carrier protein + Hexadecanoyl-phosphate (n-C16:1) | cytosol | - | WP_049773094.1 | -
APG3PAT161: Acyl-phosphate:glycerol-3-phosphate acyltransferase (C16:1) | Glycerol 3-phosphate + Hexadecanoyl-phosphate (n-C16:1) -> 1-hexadec-9-enoyl-sn-glycerol 3-phosphate + H+ + Phosphate | cytosol | - | WP_013177076.1 | -
AGPAT161: 1-hexadec-7-enoyl-sn-glycerol 3-phosphate O-acyltransferase (n-C16:1) | 1-hexadec-9-enoyl-sn-glycerol 3-phosphate + Cis-hexadec-9-enoyl-[acyl-carrier protein] (n-C16:1) -> Acyl carrier protein + 1,2-dihexadec-9-enoyl-sn-glycerol 3-phosphate | cytosol | 2.3.1.51 | WP_013178716.1 or WP_013179216.1 | -
DASYN161: CDP-diacylglycerol synthetase (n-C16:1) | CTP + H+ + 1,2-dihexadec-9-enoyl-sn-glycerol 3-phosphate -> CDP-1,2-dihexadec-9-enoylglycerol + Diphosphate | cytosol | 2.7.7.41 | WP_013179249.1 or WP_013179388.1 | -
PGSA161: Phosphatidylglycerol synthase (n-C16:1) | CDP-1,2-dihexadec-9-enoylglycerol + Glycerol 3-phosphate -> CMP + H+ + Phosphatidylglycerophosphate (dihexadec-9-enoyl, n-C16:1) | cytosol | 2.7.8.5 | - | -
ACPPAT180: Acyl-(acyl carrier protein):phosphate acyltransferase (C18:0) | H+ + Octadecanoyl-ACP (n-C18:0ACP) + Phosphate -> Acyl carrier protein + Octadecanoyl-phosphate (n-C18:0) | cytosol | - | WP_049773094.1 | -
APG3PAT180: Acyl-phosphate:glycerol-3-phosphate acyltransferase (C18:0) | Glycerol 3-phosphate + Octadecanoyl-phosphate (n-C18:0) -> 1-octadecanoyl-sn-glycerol 3-phosphate + H+ + Phosphate | cytosol | - | WP_013177076.1 | -
AGPAT180: 1-octadecanoyl-sn-glycerol 3-phosphate O-acyltransferase (n-C18:0) | 1-octadecanoyl-sn-glycerol 3-phosphate + Octadecanoyl-ACP (n-C18:0ACP) -> Acyl carrier protein + 1,2-dioctadecanoyl-sn-glycerol 3-phosphate | cytosol | 2.3.1.51 | WP_013178716.1 or WP_013179216.1 | -
DASYN180: CDP-diacylglycerol synthetase (n-C18:0) | CTP + H+ + 1,2-dioctadecanoyl-sn-glycerol 3-phosphate -> CDP-1,2-dioctadecanoylglycerol + Diphosphate | cytosol | 2.7.7.41 | WP_013179249.1 or WP_013179388.1 | -
PSSA180: Phosphatidylserine syntase (n-C18:0) | CDP-1,2-dioctadecanoylglycerol + L-Serine -> CMP + H+ + Phosphatidylserine (dioctadecanoyl, n-C18:0) | cytosol | 2.7.8.8 | - | -
PSD180: Phosphatidylserine decarboxylase (n-C18:0) | H+ + Phosphatidylserine (dioctadecanoyl, n-C18:0) -> CO2 + Phosphatidylethanolamine (dioctadecanoyl, n-C18:0) | cytosol | 4.1.1.65 | - | -
ACPPAT181: Acyl-(acyl carrier protein):phosphate acyltransferase (C18:1) | H+ + Cis-octadec-11-enoyl-[acyl-carrier protein] (n-C18:1) + Phosphate -> Acyl carrier protein + Octadecanoyl-phosphate (n-C18:1) | cytosol | - | WP_049773094.1 | -
APG3PAT181: Acyl-phosphate:glycerol-3-phosphate acyltransferase (C18:1) | Glycerol 3-phosphate + Octadecanoyl-phosphate (n-C18:1) -> 1-octadec-11-enoyl-sn-glycerol 3-phosphate + H+ + Phosphate | cytosol | - | WP_013177076.1 | -
AGPAT181: 1-octadec-7-enoyl-sn-glycerol 3-phosphate O-acyltransferase (n-C18:1) | 1-octadec-11-enoyl-sn-glycerol 3-phosphate + Cis-octadec-11-enoyl-[acyl-carrier protein] (n-C18:1) -> Acyl carrier protein + 1,2-dioctadec-11-enoyl-sn-glycerol 3-phosphate | cytosol | 2.3.1.51 | WP_013178716.1 or WP_013179216.1 | -
DASYN181: CDP-diacylglycerol synthetase (n-C18:1) | CTP + H+ + 1,2-dioctadec-11-enoyl-sn-glycerol 3-phosphate -> CDP-1,2-dioctadec-11-enoylglycerol + Diphosphate | cytosol | 2.7.7.41 | WP_013179249.1 or WP_013179388.1 | -
PGSA181: Phosphatidylglycerol synthase (n-C18:1) | CDP-1,2-dioctadec-11-enoylglycerol + Glycerol 3-phosphate -> CMP + H+ + Phosphatidylglycerophosphate (dioctadec-11-enoyl, n-C18:1) | cytosol | 2.7.8.5 | - | -
DAGK140: Diacylglycerol kinase (n-C14:0) | 1,2-Diacyl-sn-glycerol (ditetradecanoyl, n-C14:0) + ATP -> ADP + H+ + 1,2-ditetradecanoyl-sn-glycerol 3-phosphate | cytosol | - | WP_013177897.1 | -
DAGK160: Diacylglycerol kinase (n-C16:0) | 1,2-Diacyl-sn-glycerol (dihexadecanoyl, n-C16:0) + ATP -> ADP + H+ + 1,2-dihexadecanoyl-sn-glycerol 3-phosphate | cytosol | 2.7.1.107 | WP_013177897.1 | -
DAGK161: Diacylglycerol kinase (n-C16:1) | 1,2-Diacyl-sn-glycerol (dihexadec-9-enoyl, n-C16:1) + ATP -> ADP + H+ + 1,2-dihexadec-9-enoyl-sn-glycerol 3-phosphate | cytosol | - | WP_013177897.1 | -
DAGK180: Diacylglycerol kinase (n-C18:0) | 1,2-Diacyl-sn-glycerol (dioctadecanoyl, n-C18:0) + ATP -> ADP + H+ + 1,2-dioctadecanoyl-sn-glycerol 3-phosphate | cytosol | - | WP_013177897.1 | -
DAGK181: Diacylglycerol kinase (n-C18:1) | 1,2-Diacyl-sn-glycerol (dioctadec-11-enoyl, n-C18:1) + ATP -> ADP + H+ + 1,2-dioctadec-11-enoyl-sn-glycerol 3-phosphate | cytosol | - | WP_013177897.1 | -
LPLIPAL2E141: Lysophospholipase L2 (2-acylglycerophosphoethanolamine, n-C14:1) | 2-Acyl-sn-glycero-3-phosphoethanolamine (n-C14:1) + H2O -> Sn-Glycero-3-phosphoethanolamine + H+ + Tetradecenoate (n-C14:1) | cytosol | - | - | -
GPDDA2: Glycerophosphodiester phosphodiesterase (Glycerophosphoethanolamine) | Sn-Glycero-3-phosphoethanolamine + H2O -> Ethanolamine + Glycerol 3-phosphate + H+ | cytosol | 3.1.4.46 | WP_013178919.1 | -
G3PD1: Glycerol-3-phosphate dehydrogenase (NAD) | Glycerol 3-phosphate + NAD+ <-> Dihydroxyacetone phosphate + H+ + NADH | cytosol | 1.1.1.94 | WP_013177093.1 | -
2AGPEAT141: 2-acyl-glycerophospho-ethanolamine acyltransferase (n-C14:1) | 2-Acyl-sn-glycero-3-phosphoethanolamine (n-C14:1) + ATP + Tetradecenoate (n-C14:1) -> AMP + Phosphatidylethanolamine (ditetradec-7-enoyl, n-C14:1) + Diphosphate | cytosol | - | - | -
LPLIPAL2E160: Lysophospholipase L2 (2-acylglycerophosphoethanolamine, n-C16:0) | 2-Acyl-sn-glycero-3-phosphoethanolamine (n-C16:0) + H2O -> Sn-Glycero-3-phosphoethanolamine + H+ + Hexadecanoate (n-C16:0) | cytosol | 3.1.1.5 | WP_049773066.1 | -
2AGPEAT160: 2-acyl-glycerophospho-ethanolamine acyltransferase (n-C16:0) | 2-Acyl-sn-glycero-3-phosphoethanolamine (n-C16:0) + ATP + Hexadecanoate (n-C16:0) -> AMP + Phosphatidylethanolamine (dihexadecanoyl, n-C16:0) + Diphosphate | cytosol | 2.3.1.40 | - | -
LPLIPAL2E180: Lysophospholipase L2 (2-acylglycerophosphoethanolamine, n-C18:0) | 2-Acyl-sn-glycero-3-phosphoethanolamine (n-C18:0) + H2O -> Sn-Glycero-3-phosphoethanolamine + H+ + Octadecanoate (n-C18:0) | cytosol | 3.1.1.5 | WP_049773066.1 | -
2AGPGAT180: 2-acyl-glycerophospho-glycerol acyltransferase (n-C18:0) | 2-Acyl-sn-glycero-3-phosphoglycerol (n-C18:0) + ATP + Octadecanoate (n-C18:0) -> AMP + Phosphatidylglycerol (dioctadecanoyl, n-C18:0) + Diphosphate | cytosol | - | - | -
LPLIPAL2G161: Lysophospholipase L2 (2-acylglycerophosphoglycerol, n-C16:1) | 2-Acyl-sn-glycero-3-phosphoglycerol (n-C16:1) + H2O -> Glycerophosphoglycerol + H+ + Hexadecenoate (n-C16:1) | cytosol | - | - | -
GPDDA4: Glycerophosphodiester phosphodiesterase (Glycerophosphoglycerol) | Glycerophosphoglycerol + H2O -> Glycerol + Glycerol 3-phosphate + H+ | cytosol | 3.1.4.46 | WP_013178919.1 | -
LPLIPAL2G181: Lysophospholipase L2 (2-acylglycerophosphoglycerol, n-C18:1) | 2-Acyl-sn-glycero-3-phosphoglycerol (n-C18:1) + H2O -> Glycerophosphoglycerol + H+ + Octadecenoate (n-C18:1) | cytosol | - | - | -
2AGPEAT181: 2-acyl-glycerophospho-ethanolamine acyltransferase (n-C18:1) | 2-Acyl-sn-glycero-3-phosphoethanolamine (n-C18:1) + ATP + Octadecenoate (n-C18:1) -> AMP + Phosphatidylethanolamine (dioctadec-11-enoyl, n-C18:1) + Diphosphate | cytosol | - | - | -
PAPA140pp: Phosphatidate phosphatase (periplasmic, n-C14:0) | H2O + 1,2-ditetradecanoyl-sn-glycerol 3-phosphate -> 1,2-Diacyl-sn-glycerol (ditetradecanoyl, n-C14:0) + Phosphate | periplasm | - | - | -
PAPA160pp: Phosphatidate phosphatase (periplasmic, n-C16:0) | H2O + 1,2-dihexadecanoyl-sn-glycerol 3-phosphate -> 1,2-Diacyl-sn-glycerol (dihexadecanoyl, n-C16:0) + Phosphate | periplasm | 3.1.3.4 | - | -
PAPA161pp: Phosphatidate phosphatase (periplasmic, n-C16:1) | H2O + 1,2-dihexadec-9-enoyl-sn-glycerol 3-phosphate -> 1,2-Diacyl-sn-glycerol (dihexadec-9-enoyl, n-C16:1) + Phosphate | periplasm | - | - | -
PAPA180pp: Phosphatidate phosphatase (periplasmic, n-C18:0) | H2O + 1,2-dioctadecanoyl-sn-glycerol 3-phosphate -> 1,2-Diacyl-sn-glycerol (dioctadecanoyl, n-C18:0) + Phosphate | periplasm | - | - | -
PAPA181pp: Phosphatidate phosphatase (periplasmic, n-C18:1) | H2O + 1,2-dioctadec-11-enoyl-sn-glycerol 3-phosphate -> 1,2-Diacyl-sn-glycerol (dioctadec-11-enoyl, n-C18:1) + Phosphate | periplasm | - | - | -
PGPP161pp: Phosphatidylglycerol phosphate phosphatase (periplasm, n-C16:1) | H2O + Phosphatidylglycerophosphate (dihexadec-9-enoyl, n-C16:1) -> Phosphatidylglycerol (dihexadec-9-enoyl, n-C16:1) + Phosphate | periplasm | 3.1.3.27 | - | -
PLIPA1G161pp: Phospholipase A1 (phosphatidylglycerol, n-C16:1) (periplasm) | H2O + Phosphatidylglycerol (dihexadec-9-enoyl, n-C16:1) -> 2-Acyl-sn-glycero-3-phosphoglycerol (n-C16:1) + H+ + Hexadecenoate (n-C16:1) | periplasm | - | - | -
PGPP181pp: Phosphatidylglycerol phosphate phosphatase (periplasm, n-C18:1) | H2O + Phosphatidylglycerophosphate (dioctadec-11-enoyl, n-C18:1) -> Phosphatidylglycerol (dioctadec-11-enoyl, n-C18:1) + Phosphate | periplasm | 3.1.3.27 | - | -
PLIPA1G181pp: Phospholipase A1 (phosphatidylglycerol, n-C18:1) (periplasm) | H2O + Phosphatidylglycerol (dioctadec-11-enoyl, n-C18:1) -> 2-Acyl-sn-glycero-3-phosphoglycerol (n-C18:1) + H+ + Octadecenoate (n-C18:1) | periplasm | - | - | -
PLIPA1E140pp: Phospholipase A1 (phosphatidylethanolamine, n-C14:0) (periplasm) | H2O + Phosphatidylethanolamine (ditetradecanoyl, n-C14:0) -> 2-Acyl-sn-glycero-3-phosphoethanolamine (n-C14:0) + H+ + Tetradecanoate (n-C14:0) | periplasm | - | - | -
PLIPA1E141pp: Phospholipase A1 (phosphatidylethanolamine, n-C14:1) (periplasm) | H2O + Phosphatidylethanolamine (ditetradec-7-enoyl, n-C14:1) -> 2-Acyl-sn-glycero-3-phosphoethanolamine (n-C14:1) + H+ + Tetradecenoate (n-C14:1) | periplasm | - | - | -
PLIPA1E160pp: Phospholipase A1 (phosphatidylethanolamine, n-C16:0) (periplasm) | H2O + Phosphatidylethanolamine (dihexadecanoyl, n-C16:0) -> 2-Acyl-sn-glycero-3-phosphoethanolamine (n-C16:0) + H+ + Hexadecanoate (n-C16:0) | periplasm | 3.1.1.32 | - | -
PLIPA1E180pp: Phospholipase A1 (phosphatidylethanolamine, n-C18:0) (periplasm) | H2O + Phosphatidylethanolamine (dioctadecanoyl, n-C18:0) -> 2-Acyl-sn-glycero-3-phosphoethanolamine (n-C18:0) + H+ + Octadecanoate (n-C18:0) | periplasm | 3.1.1.32 | - | -
PLIPA1E181pp: Phospholipase A1 (phosphatidylethanolamine, n-C18:1) (periplasm) | H2O + Phosphatidylethanolamine (dioctadec-11-enoyl, n-C18:1) -> 2-Acyl-sn-glycero-3-phosphoethanolamine (n-C18:1) + H+ + Octadecenoate (n-C18:1) | periplasm | - | - | -
PLIPA1G180pp: Phospholipase A1 (phosphatidylglycerol, n-C18:0) (periplasm) | H2O + Phosphatidylglycerol (dioctadecanoyl, n-C18:0) -> 2-Acyl-sn-glycero-3-phosphoglycerol (n-C18:0) + H+ + Octadecanoate (n-C18:0) | periplasm | - | - | -
PLIPA2A141pp: Phospholipase A2 (phosphatidate, n-C14:1) (periplasm) | H2O + 1,2-ditetradec-7-enoyl-sn-glycerol 3-phosphate -> 1-tetradec-7-enoyl-sn-glycerol 3-phosphate + H+ + Tetradecenoate (n-C14:1) | periplasm | 3.1.1.4 | - | -
LPLIPAL1A141pp: Lysophospholipase L1 (2-acylglycerophosphotidate, n-C14:1) (periplasm) | 1-tetradec-7-enoyl-sn-glycerol 3-phosphate + H2O -> Glycerol 3-phosphate + H+ + Tetradecenoate (n-C14:1) | periplasm | 3.1.1.5 | - | -
PLIPA2A161pp: Phospholipase A2 (phosphatidate, n-C16:1) (periplasm) | H2O + 1,2-dihexadec-9-enoyl-sn-glycerol 3-phosphate -> 1-hexadec-9-enoyl-sn-glycerol 3-phosphate + H+ + Hexadecenoate (n-C16:1) | periplasm | - | - | -
LPLIPAL1A161pp: Lysophospholipase L1 (2-acylglycerophosphotidate, n-C16:1) (periplasm) | 1-hexadec-9-enoyl-sn-glycerol 3-phosphate + H2O -> Glycerol 3-phosphate + H+ + Hexadecenoate (n-C16:1) | periplasm | - | - | -
PLIPA2E120pp: Phospholipase A2 (phosphatidylethanolamine, n-C12:0) (periplasm) | H2O + Phosphatidylethanolamine (didodecanoyl, n-C12:0) -> 1-Acyl-sn-glycero-3-phosphoethanolamine (n-C12:0) + Dodecanoate (n-C12:0) + H+ | periplasm | - | - | -
LPLIPAL1E120pp: Lysophospholipase L1 (2-acylglycerophosphoethanolamine, n-C12:0) (periplasm) | 1-Acyl-sn-glycero-3-phosphoethanolamine (n-C12:0) + H2O -> Dodecanoate (n-C12:0) + Sn-Glycero-3-phosphoethanolamine + H+ | periplasm | - | - | -
PLIPA2G140pp: Phospholipase A2 (phosphatidylglycerol, n-C14:0) (periplasm) | H2O + Phosphatidylglycerol (ditetradecanoyl, n-C14:0) -> 1-Acyl-sn-glycero-3-phosphoglycerol (n-C14:0) + H+ + Tetradecanoate (n-C14:0) | periplasm | - | - | -
LPLIPAL1G140pp: Lysophospholipase L1 (2-acylglycerophosphoglycerol, n-C14:0) (periplasm) | 1-Acyl-sn-glycero-3-phosphoglycerol (n-C14:0) + H2O -> Glycerophosphoglycerol + H+ + Tetradecanoate (n-C14:0) | periplasm | - | - | -